A6I7I2
Organism: Rattus norvegicus (translated from human by orthology)
Identifier: A6I7I2

Regulation collected from pathway and interaction resources:
Cck (Cholecystokinin) activates A6I7I2 [BioGRID, CellChatDB, CellPhoneDB, CellTalkDB, EMBRACE, Fantom5, Guide2Pharma, HINT, HPMR, HPRD, Lit-BM-17, Ramilowski2015, SIGNOR, STRING, Wang, connectomeDB2020, iTALK, scConnect; PMID 10368033, 10438490, 12695525, 15001692, 15068617, 15520004, 7681836, 8349705, 35672283, 23597562]
Gast (Gastrin) activates A6I7I2 [CellPhoneDB, CellTalkDB, DIP, EMBRACE, Fantom5, Guide2Pharma, HINT, HPMR, ICELLNET, KEGG, Ramilowski2015, SIGNOR, STRING, Wang, connectomeDB2020, iTALK, scConnect; PMID 7681836, 8824290, 34556863, 35672283, 8349705, 10368033]
Adrb2 acts on A6I7I2 [Cellinker, HINT; PMID 23023127, 24561123, 28298427]
A6I3N6 acts on A6I7I2 [Cellinker; PMID 23023127]
Drd2 (Dopamine receptor D2) acts on A6I7I2 [Cellinker; PMID 23023127]
Myc (Myc proto-oncogene protein) induces transcription of A6I7I2 [DoRothEA-A, HTRI, HTRIdb, RegNetwork, TRED, DoRothEA confidence A; PMID 12695333]
Binding partners, no direction known: A0A8I6GI01 [HPRD, IntAct, Lit-BM-17, SPIKE; PMID 16963136]; Abl1 [DOMINO, SPIKE; PMID 17474147]; Fyn [DOMINO, SPIKE; PMID 17474147]; Nck1 [DOMINO, SPIKE; PMID 17474147]; Ppp1r9b [HPRD, SPIKE; PMID 17464283]